Armc10
Organism: Rattus norvegicus (translated from human by orthology)
Evidence: text mining, prediction, high-throughput screens or automatic expansion of pathway diagrams; not curated as such by hand
Identifier: B1WBW4
Protein name: Armadillo repeat-containing protein 10

Text-mined or predicted regulation:
1. Transcription factors without a cited paper, each regulates transcription of Armc10: A0A8I5ZMQ8, Egr1, Ets1, Tfap2c, Zfp263 [PAZAR, DoRothEA confidence D]